MapMan bin: RNA biosynthesis > RNA polymerase II-dependent transcription > RNA polymerase-II assembly and nuclear import > nuclear import factor (GPN1/QQT2)
Species: Cucumis sativus
Database: MapMan bin assignment (MapMan store resource 536)
Identifier: 15.3.1.3
Parent bin: RNA biosynthesis > RNA polymerase II-dependent transcription > RNA polymerase-II assembly and nuclear import

Genes assigned to this bin (1):
- csav3_2g009980
